Organism: Pongo abelii. Proteins placed by automatic annotation (unreviewed entries).

Sub-pathway: malonyl-CoA from acetyl-CoA
Step 1 of 1: acetyl-CoA carboxylase (EC 6.4.1.2). Genes: ACACA (H2NTG4), ACACB (A0A2J8XLH6)
  hydrogencarbonate + acetyl-CoA + ATP = malonyl-CoA + ADP + phosphate + H(+) [RHEA:11308]

Pathway: malonyl-CoA biosynthesis (lipid metabolism) in Pongo abelii.
